Transport, extracellular in Rhodospira trueperi ATCC 700224
Subsystem of EMBL GEMs Rhodospira trueperi ATCC 700224, a genome-scale metabolic model of Rhodospira trueperi ATCC 700224. It holds 22 reactions and 12 genes.
The model file names no subsystems; reactions are grouped by the subsystem or pathway that their identifiers have in BiGG, VMH, KEGG or MetaCyc, so a group may be only a fragment of its pathway.

1. Acetaldehyde reversible transport (ACALDt)
   Acetaldehyde [extracellular space] <-> Acetaldehyde [cytosol]
   Genes: none (spontaneous)

2. D arabinose reversible transport (ARAB_Dt)
   D Arabinose [extracellular space] <-> D Arabinose [cytosol]

3. Butyrate transport via proton symport, reversible (BUTt2r)
   Butyrate (n-C4:0) [extracellular space] + H+ [extracellular space] <-> Butyrate (n-C4:0) [cytosol] + H+ [cytosol]

4. Benzoate transport (diffusion) (BZt)
   Benzoate [extracellular space] <-> Benzoate [cytosol]
   Genes: none (spontaneous)

5. Choline transport via proton symport (CHLt2)
   Choline [extracellular space] + H+ [extracellular space] <-> Choline [cytosol] + H+ [cytosol]
   Genes: WP_092785763.1

6. CO2 transporter via diffusion (CO2t)
   CO2 [extracellular space] <-> CO2 [cytosol]
   Genes: none (spontaneous)

7. Deoxycytidine transport in via proton symport (DCYTt2)
   Deoxycytidine [extracellular space] + H+ [extracellular space] -> Deoxycytidine [cytosol] + H+ [cytosol]
   Genes: WP_092787645.1

8. Formate transport via diffusion (FORt)
   Formate [extracellular space] <-> Formate [cytosol]

9. Guanine transport (GUAt)
   Guanine [extracellular space] <-> Guanine [cytosol]

10. H2O transport via diffusion (H2Ot)
   H2O [extracellular space] <-> H2O [cytosol]
   Genes: none (spontaneous)

11. H2St
   Hydrogen sulfide [extracellular space] <-> Hydrogen sulfide [cytosol]
   Genes: none (spontaneous)

12. Potassium reversible transport  via proton symport (Kt2r)
   H+ [extracellular space] + Potassium [extracellular space] -> H+ [cytosol] + Potassium [cytosol]
   Genes: WP_092786643.1 or (WP_092784361.1 and WP_092786643.1)

13. Methanol diffusion (MEOHt2)
   Methanol [extracellular space] <-> Methanol [cytosol]

14. Sodium proton antiporter  HNA is 11 (NAt3_1)
   Sodium [cytosol] + H+ [extracellular space] -> H+ [cytosol] + Sodium [extracellular space]
   Genes: WP_092783577.1 or WP_092783580.1 or WP_092783589.1 or WP_092783592.1 or WP_092784033.1

15. Ammonia reversible transport (NH4t)
   Ammonium [extracellular space] <-> Ammonium [cytosol]
   Genes: WP_092782415.1 or WP_092785448.1 (can also be spontaneous)

16. NMN transport via NMN glycohydrolase (NMNt7), EC 3.2.2.14
   H2O [cytosol] + NMN [extracellular space] -> H+ [cytosol] + Nicotinamide [cytosol] + Alpha-D-Ribose 5-phosphate [cytosol]

17. O2 transport  diffusion (O2t)
   O2 [extracellular space] <-> O2 [cytosol]
   Genes: none (spontaneous)

18. Pantothenate reversible transport via proton symport (PNTOt2)
   H+ [extracellular space] + (R)-Pantothenate [extracellular space] <-> H+ [cytosol] + (R)-Pantothenate [cytosol]

19. SO4t4 2 (SO4t4_2)
   2 Sodium [extracellular space] + Sulfate [extracellular space] -> 2 Sodium [cytosol] + Sulfate [cytosol]
   Genes: WP_092786037.1

20. Spermidine transport out via proton antiport (SPMDt3)
   Spermidine [cytosol] + H+ [extracellular space] -> H+ [cytosol] + Spermidine [extracellular space]

21. Thiamine transport in via proton symport (THMt2)
   H+ [extracellular space] + Thiamin [extracellular space] -> H+ [cytosol] + Thiamin [cytosol]

22. Uridine transport in via proton symport (URIt2)
   H+ [extracellular space] + Uridine [extracellular space] -> H+ [cytosol] + Uridine [cytosol]
   Genes: WP_092787645.1

Genes: WP_092785763.1, WP_092787645.1, WP_092786643.1, WP_092784361.1, WP_092783577.1, WP_092783580.1, WP_092783589.1, WP_092783592.1, WP_092784033.1, WP_092782415.1, WP_092785448.1, WP_092786037.1